Glycolysis in Actinomadura litoris

Class: Carbohydrate degradation. Proteins placed by automatic annotation (unreviewed entries).

Sub-pathway: D-glyceraldehyde 3-phosphate and glycerone phosphate from D-glucose
Step 2 of 4: glucose-6-phosphate isomerase (EC 5.3.1.9). Genes: pgi (GNZ18_11340, A0A7K1KYA5)
  alpha-D-glucose 6-phosphate = beta-D-fructose 6-phosphate [RHEA:11816]
Step 3 of 4: diphosphate--fructose-6-phosphate 1-phosphotransferase (EC 2.7.1.90). Genes: pfp (GNZ18_35495, A0A7K1LC07)
  beta-D-fructose 6-phosphate + diphosphate = beta-D-fructose 1,6-bisphosphate + phosphate + H(+) [RHEA:13613]
Step 4 of 4: fructose-bisphosphate aldolase (EC 4.1.2.13). Genes: fbaA (GNZ18_04475, A0A7K1KUX6)
  beta-D-fructose 1,6-bisphosphate = D-glyceraldehyde 3-phosphate + dihydroxyacetone phosphate [RHEA:14729]

Sub-pathway: D-glyceraldehyde 3-phosphate from glycerone phosphate
Step 1 of 1: triose-phosphate isomerase (EC 5.3.1.1). Genes: tpiA (GNZ18_14530, A0A7K1L0F9)
  D-glyceraldehyde 3-phosphate = dihydroxyacetone phosphate [RHEA:18585]

Sub-pathway: pyruvate from D-glyceraldehyde 3-phosphate
Step 2 of 5: phosphoglycerate kinase (EC 2.7.2.3). Genes: pgk (GNZ18_14535, A0A7K1L050)
  (2R)-3-phosphoglycerate + ATP = (2R)-3-phospho-glyceroyl phosphate + ADP [RHEA:14801]
Step 3 of 5: phosphoglycerate mutase (2,3-diphosphoglycerate-dependent) (EC 5.4.2.11); phosphoglycerate mutase (2,3-diphosphoglycerate-independent) (EC 5.4.2.12). Genes: gpmA (GNZ18_36740, A0A7K1LCQ0)
  (2R)-2-phosphoglycerate = (2R)-3-phosphoglycerate [RHEA:15901]
Step 4 of 5: phosphopyruvate hydratase (EC 4.2.1.11). Genes: eno (GNZ18_25635, A0A7K1L697)
  (2R)-2-phosphoglycerate = phosphoenolpyruvate + H2O [RHEA:10164]
Step 5 of 5: pyruvate kinase (EC 2.7.1.40). Genes: pyk (GNZ18_22175, A0A7K1L4V5)
  pyruvate + ATP = phosphoenolpyruvate + ADP + H(+) [RHEA:18157]
